Lipid IV(A) biosynthesis in Deferribacter desulfuricans SSM1

Class: Glycolipid biosynthesis. Proteins placed by automatic annotation (unreviewed entries).

Sub-pathway: lipid IV(A) from (3R)-3-hydroxytetradecanoyl-[acyl-carrier-protein] and UDP-N-acetyl-alpha-D-glucosamine
Step 2 of 6: UDP-3-O-acyl-N-acetylglucosamine deacetylase (EC 3.5.1.108). Genes: lpxC (DEFDS_0033, D3PAC2)
  a UDP-3-O-[(3R)-3-hydroxyacyl]-N-acetyl-alpha-D-glucosamine + H2O = a UDP-3-O-[(3R)-3-hydroxyacyl]-alpha-D-glucosamine + acetate [RHEA:67816]
Step 6 of 6: tetraacyldisaccharide 4'-kinase (EC 2.7.1.130). Genes: lpxK (DEFDS_0341, D3PB69)
  a lipid A disaccharide + ATP = a lipid IVA + ADP + H(+) [RHEA:67840]
